Pathway: Lysine degradation - Gemmatimonas aurantiaca
KEGG pathway gau00310
Organism: Gemmatimonas aurantiaca (Prokaryotes > Bacteria > Gemmatimonadota > Gemmatimonas)
The steps and any description are KEGG's general ones. This genome's genes are matched to them by orthology.
Class: Metabolism > Amino acid metabolism

## Reactions
* 5-Oxopentanoate <=> Glutarate. 5-Oxopentanoate + NAD+ + H2O <=> Glutarate + NADH + H+ (R02401, EC 1.2.1.20). Catalysed by succinate-semialdehyde dehydrogenase / glutarate-semialdehyde dehydrogenase: gabD (GAU_2899).
* Glutaryl-CoA => Crotonoyl-CoA. Glutaryl-CoA + Electron-transferring flavoprotein <=> Crotonoyl-CoA + Reduced electron-transferring flavoprotein + CO2 (R02488, EC 1.3.8.6). Catalysed by glutaryl-CoA dehydrogenase: gcdH (GAU_2471).
* Crotonoyl-CoA => (S)-3-Hydroxybutanoyl-CoA. (S)-3-Hydroxybutanoyl-CoA <=> Crotonoyl-CoA + H2O (R03026, EC 4.2.1.17). Catalysed by 3-hydroxyacyl-CoA dehydrogenase / enoyl-CoA hydratase / 3-hydroxybutyryl-CoA epimerase: fadJ (GAU_2856).
* (S)-3-Hydroxybutanoyl-CoA <=> Acetoacetyl-CoA. (S)-3-Hydroxybutanoyl-CoA + NAD+ <=> Acetoacetyl-CoA + NADH + H+ (R01975, EC 1.1.1.35). Catalysed by 3-hydroxyacyl-CoA dehydrogenase / enoyl-CoA hydratase / 3-hydroxybutyryl-CoA epimerase: fadJ.
* Acetoacetyl-CoA => Acetyl-CoA. 2 Acetyl-CoA <=> CoA + Acetoacetyl-CoA (R00238, EC 2.3.1.9). Catalysed by acetyl-CoA C-acetyltransferase: GAU_3244, GAU_1289.
* [Dihydrolipoyllysine-residue succinyltransferase] S-glutaryldihydrolipoyllysine => Glutaryl-CoA. Glutaryl-CoA + Enzyme N6-(dihydrolipoyl)lysine <=> CoA + [Dihydrolipoyllysine-residue succinyltransferase] S-glutaryldihydrolipoyllysine (R02571, EC 2.3.1.61). Catalysed by 2-oxoglutarate dehydrogenase E2 component (dihydrolipoamide succinyltransferase): sucB (GAU_0480).
* Enzyme N6-(dihydrolipoyl)lysine => Enzyme N6-(lipoyl)lysine. Enzyme N6-(dihydrolipoyl)lysine + NAD+ <=> Enzyme N6-(lipoyl)lysine + NADH + H+ (R07618, EC 1.8.1.4). Catalysed by dihydrolipoyl dehydrogenase: GAU_0745, lpd (GAU_0476).
* D-Lysine <=> 6-Amino-2-oxohexanoate. D-Lysine + 2-Oxo acid <=> 6-Amino-2-oxohexanoate + D-Amino acid (R02851, EC 2.6.1.21). Catalysed by D-alanine transaminase: GAU_2719.
* 4-Trimethylammoniobutanal => 4-Trimethylammoniobutanoate. 4-Trimethylammoniobutanal + NAD+ + H2O <=> 4-Trimethylammoniobutanoate + NADH + H+ (R03283, EC 1.2.1.3). Catalysed by aldehyde dehydrogenase (NAD+): GAU_2061, GAU_3382.
